Organism: Spirodela polyrhiza
Source: MapMan bin assignment (PLAZA 5.0)

Genes assigned to this bin (1):
- Spipo8G0020900

MapMan bin: Cell cycle organisation > mitosis and meiosis > metaphase to anaphase transition > Anaphase-Promoting Complex/Cyclosome (APC/C)-dependent ubiquitination > APC/C E3 ubiquitin protein ligase complex > catalytic core subcomplex > component APC11
Identifier: 13.3.3.1.1.3.3
Parent bin: Cell cycle organisation > mitosis and meiosis > metaphase to anaphase transition > Anaphase-Promoting Complex/Cyclosome (APC/C)-dependent ubiquitination > APC/C E3 ubiquitin protein ligase complex > catalytic core subcomplex
